D-glycero-D-manno-heptose 7-phosphate biosynthesis in Paraburkholderia sediminicola

Class: Carbohydrate biosynthesis. Proteins placed by automatic annotation (unreviewed entries).

Sub-pathway: D-glycero-alpha-D-manno-heptose 7-phosphate and D-glycero-beta-D-manno-heptose 7-phosphate from sedoheptulose 7-phosphate
Step 1 of 1: D-sedoheptulose-7-phosphate isomerase (EC 5.3.1.28). Genes: gmhA_1 (LMG24238_03815, A0A6J5BHE2)
  2 D-sedoheptulose 7-phosphate = D-glycero-alpha-D-manno-heptose 7-phosphate + D-glycero-beta-D-manno-heptose 7-phosphate [RHEA:27489]
